Rhodoferax koreensis DCY-110

Carbohydrate-active enzymes of this genome, by CAZy family (locus or protein name [GenBank protein]).
Taxonomy ID: 1842727
Lineage: cellular organisms; Bacteria; Pseudomonadati; Pseudomonadota; Betaproteobacteria; Burkholderiales; Comamonadaceae; Rhodoferax
Glycoside Hydrolases (GH) in 40 proteins; GlycosylTransferases (GT) in 58 proteins; Polysaccharide Lyases (PL) in 3 proteins; Carbohydrate Esterases (CE) in 5 proteins; Auxiliary Activitys (AA) in 2 proteins; Carbohydrate-Binding Modules (CBM) in 10 proteins

GH2+CBMnc
  RD110_20320 [APW40829.1]
GH3
  RD110_07035 [APW36984.1]
  RD110_20325 [APW40830.1]
GH10
  RD110_21040 [APW39396.1]
GH13
  RD110_13915 [APW38157.1]
  RD110_13895 [APW38155.1]
  RD110_13910 [APW40689.1]
  RD110_07345 [APW40530.1]
GH15
  RD110_24635 [APW40939.1]
GH19
  RD110_15630 [APW38453.1]
  RD110_18125 [APW38890.1]
GH23
  RD110_19060 [APW40801.1]
  RD110_10730 [APW37602.1]
  RD110_06485 [APW36884.1]
  RD110_18940 [APW39028.1]
GH31
  RD110_01405 [APW40402.1]
GH51
  RD110_25310 [APW40114.1]
GH65
  RD110_07355 [APW40531.1]
GH73
  RD110_04825 [APW36613.1]
GH77
  RD110_14395 [APW38240.1]
GH102
  RD110_26155 [APW40254.1]
GH103
  RD110_07435 [APW37048.1]
  RD110_16535 [APW38606.1]
GH104
  RD110_11055 [APW37665.1]
GH108
  RD110_18535 [APW38954.1]
  RD110_08150 [APW37175.1]
GH186
  RD110_25180 [APW40090.1]
  RD110_16800 [APW38653.1]
GHnc
  RD110_10095 [APW37498.1]
  RD110_27015 [APW41018.1]
  RD110_10005 [APW37480.1]
  RD110_27355 [APW41074.1]
  RD110_13990 [APW38170.1]
GT2
  RD110_21565 [APW39485.1]
  RD110_08205 [APW40552.1]
  RD110_07075 [APW36991.1]
  RD110_09085 [APW37327.1]
  RD110_12945 [APW37989.1]
  RD110_03025 [APW36310.1]
  RD110_04360 [APW36533.1]
  RD110_10085 [APW37496.1]
  RD110_10345 [APW40612.1]
  RD110_12940 [APW37988.1]
  RD110_15495 [APW38426.1]
  RD110_06655 [APW36911.1]
  RD110_04310 [APW36524.1]
  RD110_10105 [APW40603.1]
  RD110_00125 [APW35817.1]
  RD110_05810 [APW40498.1]
  RD110_22920 [APW40901.1]
  RD110_04370 [APW36535.1]
  RD110_07080 [APW36992.1]
  RD110_10090 [APW37497.1]
GT4
  RD110_01660 [APW36070.1]
  RD110_07065 [APW36989.1]
  RD110_10100 [APW37499.1]
  RD110_12110 [APW40642.1]
  RD110_21605 [APW39493.1]
  RD110_21595 [APW39491.1]
  RD110_07640 [APW37083.1]
  RD110_10055 [APW37490.1]
  RD110_23735 [APW39841.1]
  RD110_25790 [APW40190.1]
GT9
  RD110_01235 [APW35998.1]
  RD110_14355 [APW38234.1]
  RD110_14360 [APW38235.1]
  RD110_12925 [APW37985.1]
GT11
  RD110_23730 [APW39840.1]
  RD110_07085 [APW36993.1]
GT17+GT4+GT2
  RD110_04300 [APW36522.1]
GT19
  RD110_19745 [APW40815.1]
GT20
  RD110_05490 [APW36709.1]
GT28
  RD110_24045 [APW39898.1]
GT30
  RD110_14350 [APW40699.1]
GT35
  RD110_14380 [APW40700.1]
GT41
  RD110_04980 [APW40475.1]
  RD110_09100 [APW37330.1]
GT51
  RD110_23075 [APW39727.1]
  RD110_20705 [APW39338.1]
  RD110_19575 [APW39139.1]
GT84+GH189+GH94
  RD110_25530 [APW40959.1]
GT104
  RD110_18910 [APW39022.1]
GT119
  RD110_24050 [APW39899.1]
  RD110_23045 [APW39723.1]
GT121
  RD110_12930 [APW37986.1]
  RD110_21590 [APW39490.1]
GTnc
  RD110_21575 [APW39487.1]
  RD110_04340 [APW36529.1]
  RD110_21620 [APW40857.1]
PL1
  RD110_11905 [APW40640.1]
PL5
  RD110_25170 [APW40088.1]
PL22
  RD110_11900 [APW37815.1]
CE4
  RD110_16700 [APW38635.1]
  RD110_14550 [APW38264.1]
CE11
  RD110_24015 [APW39893.1]
CEnc
  RD110_15270 [APW38385.1]
  RD110_18080 [APW38882.1]
AA5
  RD110_22940 [APW39703.1]
AA5+CBM32
  RD110_19660 [APW39155.1]
CBM48+GH13
  RD110_14385 [APW38238.1]
  RD110_13920 [APW38158.1]
  RD110_13900 [APW38156.1]
  RD110_14390 [APW38239.1]
  RD110_04540 [APW36565.1]
CBM50
  RD110_20945 [APW39378.1]
  RD110_13410 [APW38068.1]
  RD110_26075 [APW40979.1]